Pentose phosphate pathway in Nonomuraea muscovyensis

Class: Carbohydrate degradation. Proteins placed by automatic annotation (unreviewed entries).

Sub-pathway: D-glyceraldehyde 3-phosphate and beta-D-fructose 6-phosphate from D-ribose 5-phosphate and D-xylulose 5-phosphate (non-oxidative stage)
Step 2 of 3: transaldolase (EC 2.2.1.2). Genes: tal (FHU36_005001, A0A7X0F195)
  D-sedoheptulose 7-phosphate + D-glyceraldehyde 3-phosphate = D-erythrose 4-phosphate + beta-D-fructose 6-phosphate [RHEA:17053]

Sub-pathway: D-ribulose 5-phosphate from D-glucose 6-phosphate (oxidative stage)
Step 1 of 3: glucose-6-phosphate dehydrogenase (NADP(+)) (EC 1.1.1.49); glucose-6-phosphate dehydrogenase [NAD(P)(+)] (EC 1.1.1.363). Genes: zwf (FHU36_005002, A0A7X0C4Y7), zwf (FHU36_008632, A0A7X0CD95)
  D-glucose 6-phosphate + NADP(+) = 6-phospho-D-glucono-1,5-lactone + NADPH + H(+) [RHEA:15841]
Step 2 of 3: 6-phosphogluconolactonase (EC 3.1.1.31). Genes: pgl (FHU36_005004, A0A7X0C4P2)
  6-phospho-D-glucono-1,5-lactone + H2O = 6-phospho-D-gluconate + H(+) [RHEA:12556]
Step 3 of 3: phosphogluconate dehydrogenase (NADP(+)-dependent, decarboxylating) (EC 1.1.1.44). Genes: FHU36_008839 (A0A7X0CBW1)
  6-phospho-D-gluconate + NADP(+) = D-ribulose 5-phosphate + CO2 + NADPH [RHEA:10116]
